# RNA polymerase - Leishmania braziliensis
KEGG pathway lbz03020
Organism: Leishmania braziliensis (Eukaryotes > Protists > Euglenozoa > Kinetoplasts)
Genes are placed on KEGG's reference pathway by orthology. The organism may not use every step.
Class: Genetic Information Processing > Transcription

Genes
* LBRM_31_0270: putative DNA-directed RNA polymerase II subunit 2 [K03010; EC 2.7.7.6]
* LBRM_31_2950: RNA polymerase II largest subunit [K03006; EC 2.7.7.6]
* LBRM_29_0150: DNA-directed RNA polymerase I-like protein [K03011]
* LBRM_27_1690: DNA-directed RNA polymerase II-like protein [K03008]
* LBRM_32_1440: putative RNA polymerase-like protein [K03015]
* LBRM_28_0130: putative DNA-direcetd RNA polymerase II, subunit 9 [K03017]
* LBRM_20_4090: DNA-directed RNA polymerase polypeptide [K03021; EC 2.7.7.6]
* LBRM_20_0330: putative DNA-directed RNA polymerase III largest subunit [K03018; EC 2.7.7.6]
* LBRM_28_2250: DNA-directed RNA polymerase-like protein [K03020]
* LBRM_19_0980: putative DNA-directed RNA polymerase, alpha subunit [K03027]
* LBRM_19_0740: putative RNA polymerase III C11 subunit [K03019]
* LBRM_16_1400: putative DNA-directed rna polymerase I largest subunit [K02999; EC 2.7.7.6]
* LBRM_18_0870: putative DNA-directed RNA polymerases II [K03013]
* LBRM_20_0860: putative DNA-directed RNA polymerase subunit [K03014]
* LBRM_28_0850: putative RNA polymerase B subunit RPB8 [K03016]
* LBRM_13_0920: putative DNA-directed RNA polymerase II 8.2 Kd polypeptide [K03007]
* LBRM_25_1280: DNA-directed RNA polymerase II [K03007]
